A KEGG organism pathway
Organism: Nitratireductor rhodophyticola (Prokaryotes > Bacteria > Alphaproteobacteria > Nitratireductor)
Projected from a reference pathway through KEGG orthologs, so not all of it need apply to this organism.

Reactions
3-Chloro-2-methyldienelactone => 3-Chloro-2-methylmaleylacetate. 3-Chloro-2-methyldienelactone + H2O <=> 3-Chloro-2-methylmaleylacetate (R09220, EC 3.1.1.45). Catalysed by carboxymethylenebutenolidase: T8J41_12875.
2-Chloro-5-methyl-cis-dienelactone => 2-Chloro-5-methylmaleylacetate. 2-Chloro-5-methyl-cis-dienelactone + H2O <=> 2-Chloro-5-methylmaleylacetate (R09222, EC 3.1.1.45). Catalysed by carboxymethylenebutenolidase: T8J41_12875.

Name of this pathway: Toluene degradation - Nitratireductor rhodophyticola
KEGG pathway nrh00623
Class: Metabolism > Xenobiotics biodegradation and metabolism
